Folate biosynthesis in Eucalyptus grandis

Organism: Eucalyptus grandis. PlantSEED functional roles with their genes and reactions; genes were assigned by protein similarity to curated Arabidopsis enzymes.

GTP cyclohydrolase I (EC 3.5.4.16) type 1
  genes: Eucgr.H00758.1
  H2O + GTP => Formate + H+ + 7,8-Dihydroneopterin 3'-triphosphate
Dihydroneopterin triphosphate diphosphatase (EC 3.6.1.n4)
  genes: Eucgr.B03066.1
  H2O + 7,8-Dihydroneopterin 3'-triphosphate => PPi + H+ + Dihydroneopterin phosphate
Dihydroneopterin aldolase (EC 4.1.2.25)
  genes: Eucgr.G00614.1
  Dihydroneopterin <=> Glycolaldehyde + 6-hydroxymethyl dihydropterin
2-amino-4-hydroxy-6-hydroxymethyldihydropteridine pyrophosphokinase (EC 2.7.6.3)
  genes: Eucgr.F03034.1
  ATP + 6-hydroxymethyl dihydropterin <=> AMP + H+ + 2-Amino-4-hydroxy-6-hydroxymethyl-7-8-dihydropteridinediphosphate
Dihydropteroate synthase (EC 2.5.1.15)
  genes: Eucgr.F03034.1
  ABEE + 2-Amino-4-hydroxy-6-hydroxymethyl-7-8-dihydropteridinediphosphate => PPi + Dihydropteroate
Dihydrofolate synthase (EC 6.3.2.12)
  genes: Eucgr.K00329.1
  ATP + L-Glutamate + Dihydropteroate <=> ADP + Phosphate + H+ + Dihydrofolate
Dihydrofolate reductase (EC 1.5.1.3)
  genes: Eucgr.A01332.1, Eucgr.F01594.1, Eucgr.G01624.1
  NADP + Tetrahydrofolate <=> NADPH + H+ + Dihydrofolate
Para-aminobenzoate synthase, amidotransferase component (EC 2.6.1.85)
  genes: Eucgr.G02823.1
  L-Glutamine + Chorismate <=> L-Glutamate + ADC
Para-aminobenzoate synthase, aminase component (EC 2.6.1.85)
  genes: Eucgr.G02823.1
  L-Glutamine + Chorismate <=> L-Glutamate + ADC
Folylpolyglutamate synthase (EC 6.3.2.17)
  genes: Eucgr.J02122.1, Eucgr.A02294.1
  ATP + L-Glutamate + Tetrahydrofolate <=> ADP + Phosphate + H+ + THF-L-glutamate
Methenyltetrahydrofolate cyclohydrolase (EC 3.5.4.9)
  genes: Eucgr.K01319.1, Eucgr.J01717.1, Eucgr.J01710.1, Eucgr.K03460.1, Eucgr.E00181.1, Eucgr.E03447.1
  H2O + 5-10-Methenyltetrahydrofolate <=> H+ + 10-Formyltetrahydrofolate
  H2O + CPD-5727 <=> FORMYL-THF-GLU-N
Formate--tetrahydrofolate ligase (EC 6.3.4.3)
  genes: Eucgr.B02610.1
  ATP + Formate + Tetrahydrofolate <=> ADP + Phosphate + 10-Formyltetrahydrofolate
  ADP + Phosphate + FORMYL-THF-GLU-N <=> ATP + Formate + THF-GLU-N
10-Formyltetrahydrofolate transport
  genes: Eucgr.D01095.1, Eucgr.D01096.1, Eucgr.L00392.1, Eucgr.B01079.1
  10-Formyltetrahydrofolate [inside] <=> 10-Formyltetrahydrofolate [outside]
Serine hydroxymethyltransferase (EC 2.1.2.1)
  genes: Eucgr.I00580.1, Eucgr.I00584.1, Eucgr.I02741.1, Eucgr.F03735.1, Eucgr.F02167.1, Eucgr.H02679.1, Eucgr.E00610.1, Eucgr.E00603.1, Eucgr.L01968.1, Eucgr.F02884.1
  H2O + Glycine + 5-10-Methylenetetrahydrofolate <=> L-Serine + Tetrahydrofolate
Tetrahydrofolate transport
  genes: Eucgr.D01095.1, Eucgr.D01096.1, Eucgr.L00392.1, Eucgr.B01079.1
  Tetrahydrofolate [inside] <=> Tetrahydrofolate [outside]
5,10-methenyltetrahydrofolate to 5-formyltetrahydrofolate hydrolase
  genes: Eucgr.I00580.1, Eucgr.I00584.1, Eucgr.I02741.1, Eucgr.F03735.1, Eucgr.F02167.1, Eucgr.H02679.1, Eucgr.E00610.1, Eucgr.E00603.1, Eucgr.L01968.1, Eucgr.F02884.1
  H2O + 5-10-Methenyltetrahydrofolate <=> H+ + 5-Formyltetrahydrofolate
5-Formyltetrahydrofolate transport
  genes: Eucgr.D01095.1, Eucgr.D01096.1, Eucgr.L00392.1, Eucgr.B01079.1
  5-Formyltetrahydrofolate [inside] <=> 5-Formyltetrahydrofolate [outside]
Aminodeoxychorismate lyase (EC 4.1.3.38)
  genes: Eucgr.C02899.1, Eucgr.F01172.1
  ADC => Pyruvate + H+ + ABEE
UDP-glucose:p-aminobenzoate glucosyltransferase
  genes: Eucgr.K02875.1, Eucgr.H00263.1, Eucgr.H00502.1, Eucgr.H00004.1, Eucgr.H00698.1, Eucgr.H00697.1, Eucgr.J01009.1, Eucgr.L03638.1, Eucgr.H00695.1, Eucgr.H00694.1, Eucgr.H00279.1, Eucgr.K02356.1, Eucgr.C04261.1, Eucgr.H00692.1, Eucgr.K02355.1
  UDP-glucose + ABEE <=> UDP + p-PAPA-Glc
5-Methylenetetrahydrofolate transport
  genes: Eucgr.D01095.1, Eucgr.D01096.1, Eucgr.L00392.1, Eucgr.B01079.1
  5-10-Methylenetetrahydrofolate [inside] <=> 5-10-Methylenetetrahydrofolate [outside]
5-Methyltetrahydrofolate transport
  genes: Eucgr.D01095.1, Eucgr.D01096.1, Eucgr.L00392.1, Eucgr.B01079.1
  5-Methyltetrahydrofolate [inside] <=> 5-Methyltetrahydrofolate [outside]
5-Methylenyltetrahydrofolate transport
  genes: Eucgr.D01095.1, Eucgr.D01096.1, Eucgr.L00392.1, Eucgr.B01079.1
  5-10-Methenyltetrahydrofolate [inside] <=> 5-10-Methenyltetrahydrofolate [outside]

Class: Cofactors

MetaCyc pathways covered: folate polyglutamylation; 6-hydroxymethyl-dihydropterin diphosphate biosynthesis I; 4-aminobenzoate biosynthesis